Organism: Eucalyptus grandis
Source: MapMan bin assignment (MapMan 3, Phytozome 201)

Genes assigned to this bin (2):
- LOC104419202 (delta-1-pyrroline-5-carboxylate dehydrogenase 12A1, mitochondrial)
- LOC104422071 (proline dehydrogenase 1, mitochondrial)

MapMan bin: amino acid metabolism > degradation > glutamate family > proline
Identifier: 13.2.2.2
Parent bin: amino acid metabolism > degradation > glutamate family
